ADP-L-glycero-beta-D-manno-heptose biosynthesis in Pontibacter actiniarum

Class: Nucleotide-sugar biosynthesis. Proteins placed by automatic annotation (unreviewed entries).

Sub-pathway: ADP-L-glycero-beta-D-manno-heptose from D-glycero-beta-D-manno-heptose 7-phosphate
Step 4 of 4: ADP-glyceromanno-heptose 6-epimerase (EC 5.1.3.20). Genes: hldD (CA264_01380, A0A1X9YMW1)
  ADP-D-glycero-beta-D-manno-heptose = ADP-L-glycero-beta-D-manno-heptose [RHEA:17577]
